# Ugdh
Organism: Rattus norvegicus (translated from human by orthology)
Evidence: text mining, prediction, high-throughput screens or automatic expansion of pathway diagrams; not curated as such by hand
Identifier: G3V6C4

Text-mined or predicted regulation:
1. Klf2 (Krueppel-like factor 2) induces transcription of Ugdh [ExTRI; PMID 23457456]
2. Spi1 induces transcription of Ugdh [ExTRI; PMID 16002992]
3. Zbtb7b induces transcription of Ugdh [ExTRI, GEREDB; PMID 15982635]
4. Transcription factors without a cited paper, each regulates transcription of Ugdh: E2f4, Esr1, Ets1, Fos, Foxa1, Gata3, Mitf, Prdm14, Tfap2c [PAZAR, DoRothEA confidence D]; Hnf1b, Satb1 [ReMap, DoRothEA confidence D]; Hnf4a [ENCODE-proximal, PAZAR, DoRothEA confidence D]